EMBL GEMs Thermoflexus hugenholtzii JAD2, a genome-scale metabolic model of Thermoflexus hugenholtzii JAD2: subsystems with one or two reactions
The model file names no subsystems; reactions are grouped by the subsystem or pathway that their identifiers have in BiGG, VMH, KEGG or MetaCyc, so a group may be only a fragment of its pathway.

PHAs Metabolism
1. 3 Hydroxyacyl ACPCoA Transacylase
   (R)-3-Hydroxytetradecanoyl-[acyl-carrier protein] + CoA <-> Acyl carrier protein + (R)-3-hydroxytetradecanoyl-coa  (cytosol)
2. 3R  3 Hydroxyacyl CoANADP oxidoreductase, EC 1.1.1.36
   3-Oxotetradecanoyl-CoA + H+ + NADPH <-> NADP+ + (R)-3-hydroxytetradecanoyl-coa  (cytosol)
   Genes: CFB18_RS07095

Benzoate degradation
1. 3-oxoadipyl-CoA thiolase, EC 2.3.1.174
   CoA + 3-Oxoadipyl-CoA -> Acetyl-CoA + Succinyl-CoA  (cytosol)
   Genes: CFB18_RS09230

Urea cycle and metabolism of amino groups
1. 4-Aminobutyraldehyde:NAD+ oxidoreductase, EC 1.2.1.3
   4-Aminobutanal + H2O + NADP+ -> 4-Aminobutanoate + 2 H+ + NADPH  (cytosol)

Tyrosine metabolism
1. 5 carboxymethyl 2 hydroxymuconate delta isomerase, EC 5.3.3.10
   5-Carboxymethyl-2-hydroxymuconate -> 5-Carboxy-2-oxohept-3-enedioate  (cytosol)
2. 2-hydroxyhepta-2,4-diene-1,7-dioate isomerase
   2-Hydroxyhepta-2-4-dienedioate <-> 2-Oxohept-3-ene-1,7-dioate  (cytosol)
   Genes: CFB18_RS13675

Riboflavin metabolism
1. ACP1 FMN, EC 3.1.3.2
   FMN + H2O -> Phosphate + Riboflavin  (cytosol)
   Genes: WP_088570478.1

Pyruvate Met
1. Acylphosphatase (2), EC 3.6.1.7
   Acetyl phosphate + H2O -> Acetate + H+ + Phosphate  (cytosol)
   Genes: WP_088571702.1

Nucleotides
1. Adenylate kinase (d form)
   DAMP + DATP <-> 2 DADP  (cytosol)
   Genes: CFB18_RS11700

Coenzymes and prosthetic groups
1. 4 amino 5 hydroxymethyl 2 methylpyrimidine synthetase
   5-amino-1-(5-phospho-D-ribosyl)imidazole + H2O -> 4-Amino-5-hydroxymethyl-2-methylpyrimidine + Glycolaldehyde + 0.5 O2 + Phosphate  (cytosol)

IMP Biosynthesis
1. Phosphoribosylaminoimidazole carboxylase, EC 4.1.1.21
   5-amino-1-(5-phospho-D-ribosyl)imidazole + CO2 <-> 5-amino-1-(5-phospho-D-ribosyl)imidazole-4-carboxylate + H+  (cytosol)
   Genes: CFB18_RS12340

TCA cycle
1. Pyruvate dehydrogenase (dihydrolipoamide dehydrogenase) reversible, EC 1.8.1.4
   NAD+ + Dihydrolipoamide -> H+ + NADH + Lipoamide  (cytosol)
   Genes: lpdA
2. Oxoglutarate dehydrogenase (lipoamide), EC 1.2.4.2
   2-Oxoglutarate + H+ + Lipoamide <-> CO2 + S Succinyldihydrolipoamide  (cytosol)

Glycerolipid metabolism
1. Alcohol dehydrogenase  glycerol  NADP, EC 1.1.1.72
   D-Glyceraldehyde + H+ + NADPH -> Glycerol + NADP+  (cytosol)
   Genes: CFB18_RS06590
2. Dihydroxyacetone kinase, EC 2.7.1.29
   ATP + Dihydroxyacetone -> ADP + Dihydroxyacetone phosphate + H+  (cytosol)
   Genes: WP_088572530.1

Tryptophan metabolism
1. Aldehyde dehydrogenase (indole-3-acetaldehyde, NAD), EC 1.2.1.3
   H2O + NAD+ + Indole 3 acetaldehyde -> 2 H+ + NADH + Indole 3 acetate  (cytosol)
2. Tryptophan transaminase, EC 2.6.1.27
   2-Oxoglutarate + L-Tryptophan <-> L-Glutamate + Indolepyruvate  (cytosol)
   Genes: CFB18_RS05085 or CFB18_RS14290

Glycine, serine and threonine metabolism
1. Betaine-aldehyde dehydrogenase, EC 1.2.1.8
   Betaine aldehyde + H2O + NAD+ -> Glycine betaine + 2 H+ + NADH  (cytosol)
   Genes: WP_088570209.1

Alternate Carbon and Nitrogen source, Amines and Polyamines Metabolism
1. Betaine-aldehyde dehydrogenase, EC 1.2.1.8
   Betaine aldehyde + H2O + NADP+ -> Glycine betaine + 2 H+ + NADPH  (cytosol)
   Genes: WP_088570209.1

Starch and sucrose metabolism
1. Beta-glucosidase, EC 3.2.1.74
   H2O + Cellobiose -> 2 D-Glucose  (cytosol)
   Genes: CFB18_RS00380
2. Alpha glucosidase, EC 3.2.1.20
   H2O + Maltose -> 2 D-Glucose  (cytosol)
   Genes: CFB18_RS02355

Butanoate metabolism
1. R R  butanediol dehydrogenase, EC 1.1.1.4
   NAD+ + R R 2 3 Butanediol <-> H+ + NADH + R Acetoin  (cytosol)
   Genes: CFB18_RS02105
2. HCO3 equilibration reaction, EC 4.2.1.1
   CO2 + H2O <-> H+ + Bicarbonate  (cytosol)
   Genes: none (spontaneous)

Cellulose Metabolism
1. Celluase
   2 H2O + Cellulose (n=6 repeating units) -> 3 Cellobiose  (cytosol)

Other function
1. Choline dehydrogenase  FAD dependent, EC 1.1.99.1
   Choline + FAD -> Betaine aldehyde + FADH2  (cytosol)

Membrane bioenergetics
1. Menaquinol oxidase  71 protons
   2 H+ [cytosol] + 0.5 O2 [cytosol] + Menaquinol 7 [cytosol] -> H2O [cytosol] + 2 H+ [extracellular space] + Menaquinone 7 [cytosol]
2. NADH dehydrogenase  Menaquinone 7  no proton
   H+ + NADH + Menaquinone 7 -> NAD+ + Menaquinol 7  (cytosol)
   Genes: CFB18_RS02195

Polyprenyl Metabolism
1. Decaprenyl synthase, EC 2.5.1.91
   Farnesyl diphosphate + 7 Isopentenyl diphosphate -> 7 Diphosphate + All trans Decaprenyl diphosphate  (cytosol)
   Genes: WP_088570728.1
2. Undecaprenyl-diphosphate synthase
   Isopentenyl diphosphate + All trans Decaprenyl diphosphate -> Diphosphate + Undecaprenyl diphosphate  (cytosol)
   Genes: WP_088570728.1

Methane metabolism
1. Formate dehydrogenase, EC 1.2.1.2
   Formate + NAD+ -> CO2 + NADH  (cytosol)
   Genes: CFB18_RS07260 and WP_088571256.1

Wood Ljungadhl Pathway
1. Formate Dehydrogenase(Ferredoxin dependent)
   CO2 + H+ + Ferredoxin (reduced form 4:2) -> Formate + Ferredoxin (oxidized form 4:2)  (cytosol)
   Genes: WP_088571942.1

Glutamate metabolism
1. Glutamine synthetase, EC 6.3.1.2
   ATP + L-Glutamate + Ammonium -> ADP + L-Glutamine + H+ + Phosphate  (cytosol)
   Genes: CFB18_RS01205 or glnA or CFB18_RS12380
2. Glutamate dehydrogenase  NAD, EC 1.4.1.4
   L-Glutamate + H2O + NAD+ -> 2-Oxoglutarate + H+ + NADH + Ammonium  (cytosol)
   Genes: CFB18_RS06905 or CFB18_RS06910

DGLU transport
1. D glutamate transport in via proton symport
   H+ [extracellular space] + D-Glutamate [extracellular space] -> D-Glutamate [cytosol] + H+ [cytosol]

Glyoxylate and dicarboxylate metabolism
1. Glycolate oxidase, EC 1.1.3.15
   Glycolate + O2 -> Glyoxylate + Hydrogen peroxide  (cytosol)
   Genes: CFB18_RS00960 or (CFB18_RS12760 and WP_088572182.1 and WP_088572243.1)
2. Glyoxylate dehydrogenase, EC 1.2.3.5
   Glyoxylate + H2O + O2 -> H+ + Hydrogen peroxide + Oxalate  (cytosol)
   Genes: fni

Glyoxylate Metabolism
1. Glycolate dehydrogenase (NAD), EC 1.1.1.79
   Glyoxylate + H+ + NADH -> Glycolate + NAD+  (cytosol)
   Genes: CFB18_RS03620 or CFB18_RS04275
2. Glycolate dehydrogenase (NADP), EC 1.1.1.79
   Glyoxylate + H+ + NADPH -> Glycolate + NADP+  (cytosol)
   Genes: CFB18_RS04275

Citrate cycle (TCA cycle)
1. Isocitrate dehydrogenase (NAD), EC 1.1.1.41
   Isocitrate + NAD+ <-> 2-Oxoglutarate + CO2 + NADH  (cytosol)
   Genes: CFB18_RS00620

Channel-type facilitator
1. Potassium transport out via proton antiport
   Potassium [cytosol] + H+ [extracellular space] -> H+ [cytosol] + Potassium [extracellular space]
   Genes: CFB18_RS05505 or CFB18_RS05510 or CFB18_RS05515 or CFB18_RS05520 or mnhG or CFB18_RS05530 or CFB18_RS11325

Photosynthesis
1. Mehler reaction, EC 1.6.3.2
   H+ + NADPH + 0.5 O2 -> H2O + NADP+  (cytosol)
   Genes: CFB18_RS05115

Inositol phosphate metabolism
1. Myo Inositol 1 phosphate synthase, EC 5.5.1.4
   D-Glucose 6-phosphate -> 1D-myo-Inositol 1-phosphate  (cytosol)
   Genes: CFB18_RS03255 or CFB18_RS12830

1 2 Propanediol Catabolism
1. Methylmalonate-semialdehyde dehydrogenase (propanol), EC 1.2.1.87
   CoA + NAD+ + Propanal <-> H+ + NADH + Propanoyl-CoA  (cytosol)
   Genes: CFB18_RS02340

Inositol Metabolism
1. Methylmalonate-semialdehyde dehydrogenase (malonic semialdehyde), EC 1.2.1.27
   CoA + Malonate semialdehyde + NAD+ -> Acetyl-CoA + CO2 + NADH  (cytosol)
   Genes: CFB18_RS02340

Nicotinate and nicotinamide metabolism
1. NAPRTase, EC 2.4.2.11
   H+ + Nicotinate + 5-Phospho-alpha-D-ribose 1-diphosphate -> Nicotinate D-ribonucleotide + Diphosphate  (cytosol)
   Genes: CFB18_RS01735

Other
1. Ammomnium proton dissociation
   H+ + Ammonia <-> Ammonium  (cytosol)
   Genes: none (spontaneous)

Biomass and maintenance functions
1. Nucleoside-triphosphatase (ATP), EC 3.6.4.9
   ATP + H2O -> ADP + H+ + Phosphate  (cytosol)
   Genes: rsgA or dnaK or WP_088571262.1 or CFB18_RS14385
2. ATP maintenance requirement, EC 3.6.1.15, 3.6.1.3, 3.6.1.5
   ATP + H2O -> ADP + H+ + Phosphate  (cytosol)
   Genes: none (spontaneous)

Photorespiration/Glyoxylate Degredation
1. Oxalate decarboxylase, EC 4.1.1.2
   H+ + Oxalate -> CO2 + Formate  (cytosol)

Gluconeogenesis
1. Pyruvate dehydrogenase (lipoamide), EC 1.2.4.1
   H+ + Pyruvate + Lipoamide -> CO2 + S-Acetyldihydrolipoamide  (cytosol)
   Genes: lpdA or CFB18_RS07910
2. Pyruvate dehydrogenase (dihydrolipoamide) reversible, EC 2.3.1.12
   CoA + S-Acetyldihydrolipoamide <-> Acetyl-CoA + Dihydrolipoamide  (cytosol)

CoA Biosynthesis
1. 4'-Phosphopantothenate:L-cysteine ligase, EC 6.3.2.5
   D-4'-Phosphopantothenate + ATP + L-Cysteine -> N-((R)-4-Phosphopantothenoyl)-L-cysteine + AMP + H+ + Diphosphate  (cytosol)
   Genes: coaBC

PEP-dependent transporter
1. D-sorbitol transport via PEP:Pyr PTS
   Phosphoenolpyruvate [cytosol] + D-Sorbitol [extracellular space] -> Pyruvate [cytosol] + D-Sorbitol 6-phosphate [cytosol]

Secondary transporters
1. D sorbitol transport in via proton symport
   H+ [extracellular space] + D-Sorbitol [extracellular space] -> H+ [cytosol] + D-Sorbitol [cytosol]

Cofactor Metabolism
1. SHCHCS
   Isochorismate + Succinic semialdehyde -> 2-Succinyl-6-hydroxy-2,4-cyclohexadiene-1-carboxylate + Pyruvate  (cytosol)

Glycogen and sucrose metabolism
1. Sucrose phosphate synthase, EC 2.4.1.14
   D-Fructose 6-phosphate + UDPglucose -> H+ + Sucrose 6-phosphate + UDP  (cytosol)
   Genes: CFB18_RS09100
2. Sucrose-phosphate phosphatase, EC 3.1.3.24
   H2O + Sucrose 6-phosphate -> Phosphate + Sucrose  (cytosol)

Alanine, aspartate and glutamate metabolism
1. Serine-pyruvate aminotransferase, EC 2.6.1.51
   Pyruvate + L-Serine <-> L-Alanine + Hydroxypyruvate  (cytosol)
   Genes: WP_088570201.1

Oxidoreduction of electron transfer metabolites
1. Succinyl-coA reductase (NADPH), EC 1.2.1.76
   H+ + NADPH + Succinyl-CoA <-> CoA + NADP+ + Succinic semialdehyde  (cytosol)
   Genes: WP_088570209.1

FUM transport
1. Succinate:fumarate antiporter
   Succinate [cytosol] + Fumarate [extracellular space] <-> Fumarate [cytosol] + Succinate [extracellular space]

Lipopolysaccharide biosynthesis
1. DTDP-4-dehydrorhamnose reductase, EC 1.1.1.133
   DTDP-L-rhamnose + NADP+ <-> DTDP-4-dehydro-6-deoxy-L-mannose + H+ + NADPH  (cytosol)
   Genes: rfbD

Glycine, serine, alanine, and threonine metabolism
1. L-allo-Threonine Aldolase, EC 4.1.2.5
   L-Allo-threonine -> Acetaldehyde + Glycine  (cytosol)
   Genes: ltaE or WP_088571714.1
2. Threonine aldolase, EC 4.1.2.5
   L-Threonine -> Acetaldehyde + Glycine  (cytosol)
   Genes: ltaE or WP_088571714.1

ATP-driven transport
1. L-threonine transport via ABC system
   ATP [cytosol] + H2O [cytosol] + L-Threonine [extracellular space] -> ADP [cytosol] + H+ [cytosol] + Phosphate [cytosol] + L-Threonine [cytosol]
   Genes: WP_088570190.1 and CFB18_RS13240 and CFB18_RS13245 and WP_088572278.1 and CFB18_RS13260

Thiamine metabolism
1. Thiaminase, EC 3.5.99.2
   H2O + Thiamin -> 4-Amino-5-hydroxymethyl-2-methylpyrimidine + 4-Methyl-5-(2-hydroxyethyl)-thiazole + H+  (cytosol)
   Genes: CFB18_RS00015

Aminosugar metabolism
1. UDP-N-acetyl-D-glucosamine 2-epimerase (Hydrolysis), EC 5.1.3.7
   H2O + UDP-N-acetyl-D-glucosamine -> N-Acetyl-D-mannosamine + H+ + UDP  (cytosol)
   Genes: WP_088572192.1

Transport, ABC system
1. Urea transport via ABC system (periplasm)
   ATP [cytosol] + H2O [cytosol] + Urea [periplasm] -> ADP [cytosol] + H+ [cytosol] + Phosphate [cytosol] + Urea [cytosol]
   Genes: CFB18_RS14590 and CFB18_RS14605 and CFB18_RS14765 and CFB18_RS14770 and CFB18_RS14785